Organism: Medicago truncatula
Source: PlantRegMap
Method: promoter motif matches that lie in conserved elements or pass the FunTFBS conservation filter

Targets with a functional binding site (FunTFBS) (53):
Medtr7g032380, Medtr7g098690, Medtr7g027190, Medtr4g023000, Medtr6g037680, Medtr4g046640, Medtr7g110050, Medtr7g110840, Medtr3g102470, Medtr4g073040, Medtr6g029490, Medtr6g084940, Medtr4g014590, Medtr3g079190, Medtr7g010800, Medtr3g079650, Medtr7g056617, Medtr1g076830, Medtr8g018320, Medtr4g064873, Medtr7g072550, Medtr2g461710, Medtr5g009080, Medtr4g428370, Medtr0022s0360,
Medtr7g086690, Medtr1g109060, Medtr7g085450, Medtr1g109620, Medtr0118s0070, Medtr7g015740, Medtr3g110375, Medtr7g087190, Medtr6g025135, Medtr3g014210, Medtr8g037780, Medtr7g098610, Medtr7g090330, Medtr8g054320, Medtr3g099880, Medtr6g016275, Medtr1g019850, Medtr6g085050, Medtr8g061160, Medtr8g088330, Medtr8g015840, Medtr4g132620, Medtr4g034060, Medtr5g038600, Medtr1g007380,
Medtr2g089775, Medtr2g014960, Medtr4g079585

Targets with a motif in a conserved element (125):
Medtr4g012800, Medtr2g017890, Medtr5g063410, Medtr2g036920, Medtr2g033830, Medtr4g119820, Medtr2g016030, Medtr1g115315, Medtr4g124070, Medtr2g090735, Medtr4g461060, Medtr1g095740, Medtr7g085220, Medtr2g018780, Medtr6g042220, Medtr3g029540, Medtr6g071980, Medtr1g104840, Medtr3g109820, Medtr3g112170, Medtr4g006110, Medtr5g049250, Medtr7g029590, Medtr1g087390, Medtr4g086340,
Medtr7g091830, Medtr4g127040, Medtr3g064600, Medtr6g071985, Medtr7g039110, Medtr5g098510, Medtr4g108360, Medtr1g075370, Medtr5g081950, Medtr8g036160, Medtr1g060890, Medtr6g033130, Medtr7g017630, Medtr2g105690, Medtr8g013980, Medtr8g028815, Medtr2g093020, Medtr1g046480, Medtr1g057790, Medtr4g026350, Medtr5g088870, Medtr1g017000, Medtr3g093860, Medtr3g035740, Medtr2g030000,
Medtr5g026810, Medtr4g101260, Medtr7g085490, Medtr7g086260, Medtr4g094412, Medtr7g096960, Medtr4g113140, Medtr1g097000, Medtr7g021710, Medtr4g124450, Medtr3g018780, Medtr1g114240, Medtr7g061660, Medtr1g114580, Medtr5g009130, Medtr7g006620, Medtr7g106320, Medtr2g101130, Medtr3g104710, Medtr0495s0020, Medtr1g089310, Medtr3g086640, Medtr1g030480, Medtr6g011330, Medtr1g087400,
Medtr5g011390, Medtr3g110035, Medtr7g117420, Medtr5g022980, Medtr7g094470, Medtr8g102510, Medtr7g089760, Medtr1g103310, Medtr2g039840, Medtr2g016770, Medtr7g080980, Medtr4g101685, Medtr7g011230, Medtr6g071360, Medtr2g084255, Medtr1g032100, Medtr1g098900, Medtr1g069025, Medtr5g076850, Medtr1g025150, Medtr5g025690, Medtr1g069610, Medtr1g071780, Medtr8g070780, Medtr4g019450,
Medtr1g100667, Medtr3g017480, Medtr6g032880, Medtr1g100110, Medtr3g112150, Medtr4g099050, Medtr3g074180, Medtr4g032885, Medtr6g015670, Medtr1g110150, Medtr6g023080, Medtr2g018125, Medtr1g089550, Medtr5g067050, Medtr8g077860, Medtr8g107420, Medtr7g065050, Medtr8g040080, Medtr4g025460, Medtr3g435570, Medtr3g103960, Medtr4g015860, Medtr3g013970, Medtr4g128310, Medtr6g012680

Regulon: Medtr2g090745 targets
